# Photosynthesis > photophosphorylation > photosystem I > assembly and maintenance > assembly factor (PPD1)

Organism: Lotus japonicus
Source: MapMan bin assignment (PLAZA 5.0)

Genes assigned to this bin (1):
- Lj2g0018741

Identifier: 1.1.4.3.2
Parent bin: Photosynthesis > photophosphorylation > photosystem I > assembly and maintenance
